Organism: Heyndrickxia camelliae. Proteins placed by automatic annotation (unreviewed entries).

Sub-pathway: protein N(6)-(lipoyl)lysine from lipoate
Step 1 of 2: lipoate--protein ligase (EC 6.3.1.20). Genes: CWO92_01130 (A0A2N3LQ73)
  L-lysyl-[lipoyl-carrier protein] + (R)-lipoate + ATP = N(6)-[(R)-lipoyl]-L-lysyl-[lipoyl-carrier protein] + AMP + diphosphate + H(+) [RHEA:49288]

Pathway: protein lipoylation via exogenous pathway (protein modification) in Heyndrickxia camelliae.
